# Glycine, serine and threonine metabolism - Marinobacter adhaerens
KEGG pathway mad00260
Organism: Marinobacter adhaerens (Prokaryotes > Bacteria > other Gammaproteobacteria > Marinobacter)
Genes are placed on KEGG's reference pathway by orthology. The organism may not use every step.
Class: Metabolism > Amino acid metabolism

Threonine biosynthesis, aspartate => homoserine => threonine (module M00018, complete in this genome):
Step 1: L-Aspartate => 4-Phospho-L-aspartate. ATP + L-Aspartate <=> ADP + 4-Phospho-L-aspartate (R00480, EC 2.7.2.4). Catalysed by aspartate kinase: HP15_3856, HP15_1320.
Step 2: 4-Phospho-L-aspartate => L-Aspartate 4-semialdehyde. L-Aspartate 4-semialdehyde + Orthophosphate + NADP+ <=> 4-Phospho-L-aspartate + NADPH + H+ (R02291, EC 1.2.1.11). Catalysed by aspartate-semialdehyde dehydrogenase: asd (HP15_1831).
Step 3: L-Aspartate 4-semialdehyde <=> L-Homoserine. L-Homoserine + NAD+ <=> L-Aspartate 4-semialdehyde + NADH + H+ (R01773, EC 1.1.1.3). Catalysed by homoserine dehydrogenase: hom (HP15_764). Alternatively: L-Homoserine + NADP+ <=> L-Aspartate 4-semialdehyde + NADPH + H+ (R01775, EC 1.1.1.3). Catalysed by homoserine dehydrogenase: hom.
Step 4: L-Homoserine => O-Phospho-L-homoserine. ATP + L-Homoserine <=> ADP + O-Phospho-L-homoserine (R01771, EC 2.7.1.39). Catalysed by phosphoserine / homoserine phosphotransferase: HP15_1852.
Step 5: O-Phospho-L-homoserine => L-Threonine. O-Phospho-L-homoserine + H2O <=> L-Threonine + Orthophosphate (R01466, EC 4.2.3.1). Catalysed by threonine synthase: thrC (HP15_765).

Ectoine biosynthesis, aspartate => ectoine (module M00033, complete in this genome):
Step 1: L-Aspartate => 4-Phospho-L-aspartate. Reaction R00480 (HP15_3856, HP15_1320), as in step 1 of module M00018.
Step 2: 4-Phospho-L-aspartate => L-Aspartate 4-semialdehyde. Reaction R02291 (asd), as in step 2 of module M00018.
Step 3: L-Aspartate 4-semialdehyde => L-2,4-Diaminobutanoate. L-Glutamate + L-Aspartate 4-semialdehyde <=> 2-Oxoglutarate + L-2,4-Diaminobutanoate (R06977, EC 2.6.1.76). Catalysed by diaminobutyrate-2-oxoglutarate transaminase: HP15_3855.
Step 4: L-2,4-Diaminobutanoate => N(gamma)-Acetyldiaminobutyrate. L-2,4-Diaminobutanoate + Acetyl-CoA <=> N(gamma)-Acetyldiaminobutyrate + CoA (R06978, EC 2.3.1.178). Catalysed by L-2,4-diaminobutyric acid acetyltransferase: ectA (HP15_3854).
Step 5: N(gamma)-Acetyldiaminobutyrate => Ectoine. N(gamma)-Acetyldiaminobutyrate <=> H2O + Ectoine (R06979, EC 4.2.1.108). Catalysed by L-ectoine synthase: ectC (HP15_3787).

Serine biosynthesis, glycerate-3P => serine (module M00020, complete in this genome):
Step 1: 3-Phospho-D-glycerate <=> 3-Phosphonooxypyruvate. 3-Phospho-D-glycerate + NAD+ <=> 3-Phosphonooxypyruvate + NADH + H+ (R01513, EC 1.1.1.95). Catalysed by D-3-phosphoglycerate dehydrogenase / 2-oxoglutarate reductase: serA (HP15_2554).
Step 2: 3-Phosphonooxypyruvate <=> O-Phospho-L-serine. O-Phospho-L-serine + 2-Oxoglutarate <=> 3-Phosphonooxypyruvate + L-Glutamate (R04173, EC 2.6.1.52). Catalysed by phosphoserine aminotransferase: HP15_1361.
Step 3: O-Phospho-L-serine => L-Serine. O-Phospho-L-serine + H2O <=> L-Serine + Orthophosphate (R00582, EC 3.1.3.3). Catalysed by phosphoserine phosphatase: HP15_2518; phosphoserine / homoserine phosphotransferase: HP15_1852.

Betaine biosynthesis, choline => betaine (module M00555, complete in this genome):
Step 1: Choline => Betaine aldehyde. Choline + Acceptor <=> Betaine aldehyde + Reduced acceptor (R01025, EC 1.1.99.1). Catalysed by choline dehydrogenase: betA (HP15_3625).
Step 2: Betaine aldehyde => Betaine. Betaine aldehyde + NAD+ + H2O <=> Betaine + NADH + 2 H+ (R02565, EC 1.2.1.8). Catalysed by betaine-aldehyde dehydrogenase: betB (HP15_3626). Alternatively: Betaine aldehyde + NADP+ + H2O <=> Betaine + NADPH + 2 H+ (R02566, EC 1.2.1.8). Catalysed by betaine-aldehyde dehydrogenase: betB.

Further reactions:
Glycine <=> L-Serine. 5,10-Methylenetetrahydrofolate + Glycine + H2O <=> Tetrahydrofolate + L-Serine (R00945, EC 2.1.2.1). Catalysed by glycine hydroxymethyltransferase: HP15_489.
L-Serine => Pyruvate. L-Serine <=> Pyruvate + Ammonia (R00220, EC 4.3.1.19). Catalysed by threonine dehydratase: ilvA (HP15_3213).
Dihydrolipoylprotein => Lipoylprotein. Dihydrolipoylprotein + NAD+ <=> Lipoylprotein + NADH + H+ (R03815, EC 1.8.1.4). Catalysed by dihydrolipoyl dehydrogenase: lpdG (HP15_65), HP15_1657, lpdG (HP15_1523), HP15_3255.
Ectoine => 5-Hydroxyectoine. Ectoine + 2-Oxoglutarate + Oxygen <=> 5-Hydroxyectoine + Succinate + CO2 (R08050, EC 1.14.11.55). Catalysed by ectoine hydroxylase: HP15_3697.
L-Threonine <=> Glycine. L-Threonine <=> Glycine + Acetaldehyde (R00751, EC 4.1.2.48). Catalysed by threonine aldolase: ltaE (HP15_2715), ltaA (HP15_2794).
Glycine <=> L-Allothreonine. L-Allothreonine <=> Glycine + Acetaldehyde (R06171, EC 4.1.2.48). Catalysed by threonine aldolase: ltaE, ltaA.
L-Threonine => 2-Oxobutanoate. L-Threonine <=> 2-Oxobutanoate + Ammonia (R00996, EC 4.3.1.19). Catalysed by threonine dehydratase: ilvA.
L-Serine <=> D-Serine (R00589, EC 5.1.1.10). Catalysed by amino-acid racemase: HP15_1403.
L-Serine => Phosphatidylserine. CDP-diacylglycerol + L-Serine <=> CMP + Phosphatidylserine (R01800, EC 2.7.8.8). Catalysed by CDP-diacylglycerol---serine O-phosphatidyltransferase: HP15_534.
L-Serine => L-Tryptophan. L-Serine + Indoleglycerol phosphate <=> L-Tryptophan + D-Glyceraldehyde 3-phosphate + H2O (R02722, EC 4.2.1.20). Catalysed by tryptophan synthase alpha chain: HP15_1826; tryptophan synthase beta chain: HP15_1827; tryptophan synthase beta chain: HP15_2941.
D-Glycerate <=> Hydroxypyruvate. D-Glycerate + NAD+ <=> Hydroxypyruvate + NADH + H+ (R01388, EC 1.1.1.29, 1.1.1.81). Catalysed by glycerate dehydrogenase: hprA (HP15_2931); glyoxylate/hydroxypyruvate reductase: HP15_3938.
D-Glycerate <=> Hydroxypyruvate. D-Glycerate + NADP+ <=> Hydroxypyruvate + NADPH + H+ (R01392, EC 1.1.1.79, 1.1.1.81). Catalysed by glyoxylate/hydroxypyruvate reductase: HP15_3938.
D-Glycerate => 3-Phospho-D-glycerate. ATP + D-Glycerate <=> ADP + 3-Phospho-D-glycerate (R01514, EC 2.7.1.31). Catalysed by D-glycerate 3-kinase: HP15_1145.
2-Phospho-D-glycerate <=> 3-Phospho-D-glycerate (R01518, EC 5.4.2.12). Catalysed by 2,3-bisphosphoglycerate-independent phosphoglycerate mutase: HP15_3005.

Other genes on the map:
HP15_459: glycine cleavage H-protein, subgroup [K02437]

Modules complete in this genome:
Serine biosynthesis, glycerate-3P => serine (M00020)
Ectoine biosynthesis, aspartate => ectoine (M00033)
Threonine biosynthesis, aspartate => homoserine => threonine (M00018)
Betaine biosynthesis, choline => betaine (M00555)
